Dimethylallyl diphosphate biosynthesis in Aminomonas paucivorans DSM 12260

Class: Isoprenoid biosynthesis. Proteins placed by automatic annotation (unreviewed entries).

Sub-pathway: dimethylallyl diphosphate from (2E)-4-hydroxy-3-methylbutenyl diphosphate
Step 1 of 1: 4-hydroxy-3-methylbut-2-enyl diphosphate reductase (EC 1.17.7.4). Genes: ispH (Apau_1334, E3CZ84)
  isopentenyl diphosphate + 2 oxidized [2Fe-2S]-[ferredoxin] + H2O = (2E)-4-hydroxy-3-methylbut-2-enyl diphosphate + 2 reduced [2Fe-2S]-[ferredoxin] + 2 H(+) [RHEA:24488]
  dimethylallyl diphosphate + 2 oxidized [2Fe-2S]-[ferredoxin] + H2O = (2E)-4-hydroxy-3-methylbut-2-enyl diphosphate + 2 reduced [2Fe-2S]-[ferredoxin] + 2 H(+) [RHEA:24825]
